Organism: Utricularia gibba
Source: MapMan bin assignment (PLAZA 5.0)

Genes assigned to this bin (1):
- unitig_899.g15181

MapMan bin: Protein biosynthesis > translation initiation > Pre-Initiation Complex (PIC) module > eIF3 mRNA-to-PIC binding complex > component eIF3k
Identifier: 17.4.1.3.11
Parent bin: Protein biosynthesis > translation initiation > Pre-Initiation Complex (PIC) module > eIF3 mRNA-to-PIC binding complex
